Organism: Jeotgalibaca ciconiae. Proteins placed by automatic annotation (unreviewed entries).

Sub-pathway: L-glutamate 5-semialdehyde from L-glutamate
Step 1 of 2: glutamate 5-kinase (EC 2.7.2.11). Genes: proB (EJN90_05310, A0A3S9HAD4)
  L-glutamate + ATP = L-glutamyl 5-phosphate + ADP [RHEA:14877]
Step 2 of 2: glutamate-5-semialdehyde dehydrogenase (EC 1.2.1.41). Genes: proA (EJN90_05315, A0A3S9H9X9)
  L-glutamate 5-semialdehyde + phosphate + NADP(+) = L-glutamyl 5-phosphate + NADPH + H(+) [RHEA:19541]

Sub-pathway: L-proline from L-glutamate 5-semialdehyde
Step 1 of 1: pyrroline-5-carboxylate reductase (EC 1.5.1.2). Genes: proC (EJN90_10185, A0A3S9HC85)
  L-proline + NAD(+) = (S)-1-pyrroline-5-carboxylate + NADH + 2 H(+) [RHEA:14105]
  L-proline + NADP(+) = (S)-1-pyrroline-5-carboxylate + NADPH + 2 H(+) [RHEA:14109]

Pathway: L-proline biosynthesis (amino-acid biosynthesis) in Jeotgalibaca ciconiae.
